One subsystem of EMBL GEMs Hyphomicrobium nitrativorans NL23, a genome-scale metabolic model of Hyphomicrobium nitrativorans NL23: 16 reactions and 20 genes.
The model file names no subsystems; reactions are grouped by the subsystem or pathway that their identifiers have in BiGG, VMH, KEGG or MetaCyc, so a group may be only a fragment of its pathway.

- Ethanol + NADP+ <-> Acetaldehyde + H+ + NADPH in the cytosol. Alcohol dehydrogenase (ethanol, NADP) (EC 1.1.1.1, 1.1.1.184, 1.1.1.2), encoded by WP_023786131.1 or WP_023787760.1.
- D-Glycerate 2-phosphate <-> H2O + Phosphoenolpyruvate in the cytosol. Enolase (EC 4.2.1.11), encoded by WP_023787536.1.
- ADP + H+ + Phosphoenolpyruvate -> ATP + Pyruvate in the cytosol. Pyruvate kinase (EC 2.7.1.40), encoded by WP_023787607.1 or WP_023788370.1.
- CoA + NAD+ + Pyruvate -> Acetyl-CoA + CO2 + NADH in the cytosol. Pyruvate dehydrogenase (EC 2.3.1.12), encoded by (WP_023788188.1 and WP_023788189.1 and WP_041316179.1) or (WP_023788188.1 and WP_041316385.1 and WP_081717665.1).
- CoA + Pyruvate + 2 Oxidized ferredoxin -> Acetyl-CoA + CO2 + H+ + 2 Reduced ferredoxin in the cytosol. Pyruvate-ferredoxin oxidoreductase (EC 1.2.7.1, 1.2.7.11), no gene assigned.
- D-Fructose 1,6-bisphosphate + H2O -> D-Fructose 6-phosphate + Phosphate in the cytosol. Fructose-bisphosphatase (EC 3.1.3.11), encoded by WP_023786579.1.
- D-Glucose 6-phosphate <-> D-Fructose 6-phosphate in the cytosol. Glucose-6-phosphate isomerase (EC 5.3.1.9), encoded by WP_081717869.1.
- ATP + D-Glucose -> ADP + D-Glucose 6-phosphate + H+ in the cytosol. Hexokinase (D-glucose:ATP) (EC 2.7.1.2), no gene assigned.
- GTP + Oxaloacetate -> CO2 + GDP + Phosphoenolpyruvate in the cytosol. PEPCK re (EC 4.1.1.32), encoded by WP_023785468.1.
- D-Glycerate 2-phosphate <-> 3-Phospho-D-glycerate in the cytosol. Phosphoglycerate mutase (EC 5.4.2.12), encoded by WP_023785825.1 or WP_023787024.1 or WP_023788036.1.
- 3-Phospho-D-glycerate + ATP <-> 3-Phospho-D-glyceroyl phosphate + ADP in the cytosol. Phosphoglycerate kinase (EC 2.7.2.3), encoded by WP_023787575.1.
- Glyceraldehyde 3-phosphate + NAD+ + Phosphate <-> 3-Phospho-D-glyceroyl phosphate + H+ + NADH in the cytosol. Glyceraldehyde-3-phosphate dehydrogenase (EC 1.2.1.59), encoded by WP_023787056.1.
- Dihydroxyacetone phosphate <-> Glyceraldehyde 3-phosphate in the cytosol. Triose-phosphate isomerase (EC 5.3.1.1), encoded by WP_023787042.1 or WP_023787575.1.
- Glycogen + Phosphate -> D-Glucose 1-phosphate in the cytosol. Glycogen phosphorylase, no gene assigned.
- ATP + D-Glucose 1-phosphate + H+ -> ADPglucose + Diphosphate in the cytosol. Glucose-1-phosphate adenylyltransferase (EC 2.7.7.27), encoded by WP_023788385.1.
- ADPglucose -> ADP + Glycogen + H+ in the cytosol. Glycogen synthase (ADPGlc) (EC 2.4.1.21), no gene assigned.

Subsystem: Glycolysis / Gluconeogenesis